Organism: Tripterygium wilfordii
Source: MapMan bin assignment (PLAZA 5.0)

Genes assigned to this bin (3):
- TWI79G0752
- TWI60G0536
- TWI32G0011

MapMan bin: Cell wall organisation > cutin and suberin > cuticular lipid formation > alkane-forming pathway > CER1-CER3 alkane-forming complex > electron supply module > NADH:cytochrome-b5 reductase (CBR)
Identifier: 21.9.1.7.1.3.1
Parent bin: Cell wall organisation > cutin and suberin > cuticular lipid formation > alkane-forming pathway > CER1-CER3 alkane-forming complex > electron supply module
